Pathway: Alanine, aspartate and glutamate metabolism - Theileria equi
KEGG pathway beq00250
Organism: Theileria equi (Eukaryotes > Protists > Alveolates > Apicomplexans)
Genes are placed on KEGG's reference pathway by orthology. The organism may not use every step.
Class: Metabolism > Amino acid metabolism

Reactions
  L-Glutamate <=> Ammonia + 2-Oxoglutarate. L-Glutamate + NAD+ + H2O <=> 2-Oxoglutarate + Ammonia + NADH + H+ (R00243, EC 1.4.1.2). Catalysed by glutamate dehydrogenase: BEWA_011400.
  L-Glutamine => Ammonia + L-Glutamate. L-Glutamine + H2O <=> L-Glutamate + Ammonia (R00256, EC 6.3.5.5). Catalysed by carbamoyl-phosphate synthase: BEWA_016720.
  L-Glutamine => Carbamoyl phosphate. 2 ATP + L-Glutamine + HCO3- + H2O <=> 2 ADP + Orthophosphate + L-Glutamate + Carbamoyl phosphate (R00575, EC 6.3.5.5). Catalysed by carbamoyl-phosphate synthase: BEWA_016720.
  L-Glutamine => D-Glucosamine 6-phosphate. L-Glutamine + D-Fructose 6-phosphate <=> L-Glutamate + D-Glucosamine 6-phosphate (R00768, EC 2.6.1.16). Catalysed by glutamine---fructose-6-phosphate transaminase (isomerizing): BEWA_051490.
  L-Aspartate <=> Oxaloacetate. L-Aspartate + 2-Oxoglutarate <=> Oxaloacetate + L-Glutamate (R00355, EC 2.6.1.1). Catalysed by aspartate aminotransferase, cytoplasmic: BEWA_017760.
  L-Aspartate => N6-(1,2-Dicarboxyethyl)-AMP. GTP + IMP + L-Aspartate <=> GDP + Orthophosphate + N6-(1,2-Dicarboxyethyl)-AMP (R01135, EC 6.3.4.4). Catalysed by adenylosuccinate synthase: BEWA_001280.
  N6-(1,2-Dicarboxyethyl)-AMP => Fumarate. N6-(1,2-Dicarboxyethyl)-AMP <=> Fumarate + AMP (R01083, EC 4.3.2.2). Catalysed by adenylosuccinate lyase: BEWA_052260.
  L-Aspartate => N-Carbamoyl-L-aspartate. Carbamoyl phosphate + L-Aspartate <=> Orthophosphate + N-Carbamoyl-L-aspartate (R01397, EC 2.1.3.2). Catalysed by aspartate carbamoyltransferase catalytic subunit: BEWA_029100.
